Negative regulation of NOTCH4 signaling

Organism: Danio rerio
Source: Reactome R-DRE-9604323; GO: negative regulation of Notch signaling pathway (GO:0045746)

Inferred computationally, by protein orthology, from the curated human pathway; names of forms and residue numbers follow that pathway's proteins.

Part of: Signaling by NOTCH4

Evidence (PubMed): 22001063, 14672936, 11585921, 20804727, 25740432, 21402876

Steps:

Reaction 1: AKT1 phosphorylates NOTCH4
Inputs: NICD4 + 4 ATP
Outputs: p-4S-NICD4 + 4 ADP
Compartment: cytosol
Enzyme or catalyst: p-T308,S473-AKT1 (akt3b), protein serine/threonine kinase activity (EC 2.7.11.-)
Where:
  p-4S-NICD4: with O-phospho-L-serine at 1495, O-phospho-L-serine at 1847, O-phospho-L-serine at 1865, O-phospho-L-serine at 1917
  p-T308,S473-AKT1 (akt3b): with O-phospho-L-threonine at 308, O-phospho-L-serine at 473
Evidence (PubMed): 25740432

Members (2): A0A0R4IN59, akt3b